Isopentenyl diphosphate biosynthesis via DXP pathway in Collimonas fungivorans Ter331

Class: Isoprenoid biosynthesis. Proteins placed by automatic annotation (unreviewed entries).

Sub-pathway: isopentenyl diphosphate from 1-deoxy-D-xylulose 5-phosphate
Step 1 of 6: 1-deoxy-D-xylulose-5-phosphate reductoisomerase (EC 1.1.1.267). Genes: dxr (CFU_1337, G0AB44)
  2-C-methyl-D-erythritol 4-phosphate + NADP(+) = 1-deoxy-D-xylulose 5-phosphate + NADPH + H(+) [RHEA:13717]
Step 2 of 6: 2-C-methyl-D-erythritol 4-phosphate cytidylyltransferase (EC 2.7.7.60). Genes: ispD (CFU_1791, G0AGL0)
  2-C-methyl-D-erythritol 4-phosphate + CTP + H(+) = 4-CDP-2-C-methyl-D-erythritol + diphosphate [RHEA:13429]
Step 3 of 6: 4-(cytidine 5'-diphospho)-2-C-methyl-D-erythritol kinase (EC 2.7.1.148). Genes: ispE (CFU_0612, G0A8D6)
  4-CDP-2-C-methyl-D-erythritol + ATP = 4-CDP-2-C-methyl-D-erythritol 2-phosphate + ADP + H(+) [RHEA:18437]
Step 4 of 6: 2-C-methyl-D-erythritol 2,4-cyclodiphosphate synthase (EC 4.6.1.12). Genes: ispF (CFU_1792, G0AGL1)
  4-CDP-2-C-methyl-D-erythritol 2-phosphate = 2-C-methyl-D-erythritol 2,4-cyclic diphosphate + CMP [RHEA:23864]
Step 5 of 6: (E)-4-hydroxy-3-methylbut-2-enyl-diphosphate synthase (flavodoxin) (EC 1.17.7.3). Genes: ispG (CFU_1915, G0AK62)
  (2E)-4-hydroxy-3-methylbut-2-enyl diphosphate + oxidized [flavodoxin] + H2O + 2 H(+) = 2-C-methyl-D-erythritol 2,4-cyclic diphosphate + reduced [flavodoxin] [RHEA:43604]
Step 6 of 6: 4-hydroxy-3-methylbut-2-enyl diphosphate reductase (EC 1.17.7.4). Genes: lytB (CFU_1236, G0AJD4)
  dimethylallyl diphosphate + 2 oxidized [2Fe-2S]-[ferredoxin] + H2O = (2E)-4-hydroxy-3-methylbut-2-enyl diphosphate + 2 reduced [2Fe-2S]-[ferredoxin] + 2 H(+) [RHEA:24825]
  isopentenyl diphosphate + 2 oxidized [2Fe-2S]-[ferredoxin] + H2O = (2E)-4-hydroxy-3-methylbut-2-enyl diphosphate + 2 reduced [2Fe-2S]-[ferredoxin] + 2 H(+) [RHEA:24488]
